# Tcl1b3
Organism: Mus musculus (translated from human by orthology)
Identifier: P56842
Protein name: Protein TCL1B3

Regulation collected from pathway and interaction resources:
1. Akt1 (RAC-alpha serine/threonine-protein kinase) acts on Tcl1b3 [HINT, HPRD, PhosphoPoint; PMID 10983986, 11707444]
2. Binding partners, no direction known: Tnpo2 [HPRD, SPIKE; PMID 16169070]